Organism: Ruania alba. Proteins placed by automatic annotation (unreviewed entries).

Other members. Genes: pafA (SAMN04488554_1692, A0A1H5GLF5)

Pathway: protein pupylation (protein modification) in Ruania alba.
